Organism: Segatella oris C735. Proteins placed by automatic annotation (unreviewed entries).

Sub-pathway: acetyl-CoA from acetate
Step 1 of 2: acetate kinase (EC 2.7.2.1). Genes: ackA (HMPREF0665_01744, D7NDX0)
  acetate + ATP = acetyl phosphate + ADP [RHEA:11352]

Pathway: acetyl-CoA biosynthesis (metabolic intermediate biosynthesis) in Segatella oris C735.
